Fatty acid activation in Marinobacterium profundum PAMC 27536
Subsystem of EMBL GEMs Marinobacterium profundum PAMC 27536, a genome-scale metabolic model of Marinobacterium profundum PAMC 27536. It holds 3 reactions and 2 genes.
The model file names no subsystems; reactions are grouped by the subsystem or pathway that their identifiers have in BiGG, VMH, KEGG or MetaCyc, so a group may be only a fragment of its pathway.

1. Fatty acid  CoA ligase  hexadecanoate (FACOAL160), EC 6.2.1.3
   ATP + CoA + Hexadecanoate (n-C16:0) -> AMP + Palmitoyl-CoA (n-C16:0CoA) + Diphosphate  (cytosol)
   Genes: WP_067286955.1 or WP_067288610.1

2. Fatty acid  CoA ligase  hexadecenoate (FACOAL161)
   ATP + CoA + Hexadecenoate (n-C16:1) -> AMP + Hexadecenoyl-CoA (n-C16:1CoA) + Diphosphate  (cytosol)
   Genes: WP_067286955.1 or WP_067288610.1

3. Fatty acid  CoA ligase  octadecenoate (FACOAL181)
   ATP + CoA + Octadecenoate (n-C18:1) -> AMP + Octadecenoyl-CoA (n-C18:1CoA) + Diphosphate  (cytosol)
   Genes: WP_067286955.1 or WP_067288610.1

Genes: WP_067286955.1, WP_067288610.1